Organism: Actinidia chinensis
Source: MapMan bin assignment (PLAZA 5.0)

NuA4 acetyltransferase complex (34):
Actinidia01846, Actinidia03495, Actinidia03732, Actinidia09479, Actinidia11346, Actinidia11710, Actinidia11972, Actinidia12015, Actinidia14057, Actinidia17445, Actinidia17454, Actinidia17720, Actinidia17925, Actinidia20972, Actinidia21373, Actinidia22088, Actinidia22986, Actinidia23042, Actinidia23721, Actinidia25198, Actinidia25786, Actinidia28644, Actinidia30558, Actinidia32300, Actinidia32304,
Actinidia33352, Actinidia35080, Actinidia36427, Actinidia36459, Actinidia37601, Actinidia39759, Actinidia39762, Actinidia39765, Actinidia39946

Acetyltransferase (9):
Actinidia00648, Actinidia01136, Actinidia03450, Actinidia18119, Actinidia21664, Actinidia21902, Actinidia31120, Actinidia34123, Actinidia38823

MapMan bin: Chromatin organisation > post-translational histone modification > histone acetylation
Identifier: 12.3.1
Parent bin: Chromatin organisation > post-translational histone modification
Child terms with annotated genes: Chromatin organisation > post-translational histone modification > histone acetylation > NuA4 histone acetyltransferase complex (34); Chromatin organisation > post-translational histone modification > histone acetylation > histone acetyltransferase (HAC/HPCAT) (9)
